Guanine degradation in Ferrimonas balearica DSM 9799

Class: Purine metabolism. Proteins placed by automatic annotation (unreviewed entries).

Sub-pathway: xanthine from guanine
Step 1 of 1: guanine deaminase (EC 3.5.4.3). Genes: Fbal_1320 (E1SLZ3)
  guanine + H2O + H(+) = xanthine + NH4(+) [RHEA:14665]
